A KEGG organism pathway
Organism: Methylacidimicrobium sp. AP8 (Prokaryotes > Bacteria > Verrucomicrobiota > Methylacidimicrobium)
The steps and any description are KEGG's general ones. This genome's genes are matched to them by orthology.

Reactions
beta-Alanine <=> 3-Oxopropanoate. beta-Alanine + 2-Oxoglutarate <=> 3-Oxopropanoate + L-Glutamate (R00908, EC 2.6.1.19, 2.6.1.55). Catalysed by 4-aminobutyrate aminotransferase / (S)-3-amino-2-methylpropionate transaminase / 5-aminovalerate transaminase: MTHMO_1743; taurine---2-oxoglutarate transaminase: MTHMO_1709.
beta-Alanine => Pantothenate. ATP + (R)-Pantoate + beta-Alanine <=> AMP + Diphosphate + Pantothenate (R02473, EC 6.3.2.1). Catalysed by pantoate--beta-alanine ligase: panC (MTHMO_0214).
L-Aspartate => beta-Alanine. L-Aspartate <=> beta-Alanine + CO2 (R00489, EC 4.1.1.15). Catalysed by glutamate decarboxylase: gadA (MTHMO_0057).

The pathway described above: beta-Alanine metabolism - Methylacidimicrobium sp. AP8
KEGG pathway meap00410
Class: Metabolism > Metabolism of other amino acids
